Protein biosynthesis > ribosome biogenesis > small ribosomal subunit (SSU)
Schrenkiella parvula, MapMan bin assignment (PLAZA 5.0)

Identifier: 17.1.3
Parent bin: Protein biosynthesis > ribosome biogenesis
Child terms with annotated genes: Protein biosynthesis > ribosome biogenesis > small ribosomal subunit (SSU) > SSU proteome (95); Protein biosynthesis > ribosome biogenesis > small ribosomal subunit (SSU) > SSU processome (31)

Protein biosynthesis > ribosome biogenesis > small ribosomal subunit (SSU) > SSU proteome (95):
- Sp6g13770
- Sp5g17290
- Sp6g07730
- Sp1g08720
- Sp4g24110
- Sp1g35600
- Sp2g27200
- Sp3g03140
- Sp6g35020
- Sp5g17300
- Sp3g10150
- Sp7g27310
- Sp1g06420
- Sp2g05090
- Sp5g08510
- Sp7g29500
- Sp7g23770
- Sp5g13120
- Sp7g02210
- Sp3g16240
- Sp4g18390
- Sp6g28870
- Sp6g28010
- Sp6g36780
- Sp3g03670
- Sp5g09720
- Sp6g36620
- Sp7g06820
- Sp1g20850
- Sp6g25940
- Sp5g15560
- Sp6g28580
- Sp3g01600
- Sp4g27760
- Sp7g27260
- Sp5g02270
- Sp4g03060
- Sp5g01140
- Sp7g31580
- Sp6g39680
- Sp3g30680
- Sp5g02480
- Sp4g27370
- Sp6g18440
- Sp5g14530
- Sp3g33050
- Sp6g33840
- Sp4g00730
- Sp4g19590
- Sp1g35720
- Sp6g20100
- Sp3g08020
- Sp6g38880
- Sp3g01140
- Sp4g20620
- Sp2g07860
- Sp6g14820
- Sp6g00160
- Sp2g25580
- Sp7g06330
- Sp1g16100
- Sp1g29290
- Sp3g33080
- Sp2g16650
- SpUn1065_0010
- Sp6g38030
- Sp5g05110
- Sp7g28670
- Sp7g00500
- Sp6g33090
- Sp2g18430
- Sp2g08440
- Sp2g20260
- Sp5g06160
- Sp2g24410
- SpUn0061_0070
- Sp2g20860
- Sp7g32460
- Sp4g03390
- Sp2g26200
- Sp1g03080
- Sp1g14240
- Sp4g22910
- Sp3g29590
- Sp6g21540
- Sp3g03730
- Sp3g08920
- Sp7g32340
- Sp4g29090
- Sp2g08430
- Sp6g35780
- Sp7g31610
- Sp2g23480
- Sp3g09750
- Sp4g14470

Protein biosynthesis > ribosome biogenesis > small ribosomal subunit (SSU) > SSU processome (31):
Sp1g13810 Sp1g14480 Sp1g23720 Sp1g27340 Sp1g41330 Sp2g00900 Sp2g30180 Sp3g05470 Sp3g08810 Sp3g10190 Sp3g11460 Sp3g30590 Sp4g29910 Sp5g02860 Sp5g10950 Sp5g12110 Sp5g24170 Sp6g02280 Sp6g03680 Sp6g04020 Sp6g10450 Sp6g21950 Sp6g27370 Sp6g28370 Sp6g29950
Sp7g03200 Sp7g13750 Sp7g26160 Sp7g26430 Sp7g34280 SpUn0080_0040
